S-adenosyl-L-methionine biosynthesis in Bordetella genomosp. 12

Class: Amino-acid biosynthesis. Proteins placed by automatic annotation (unreviewed entries).

Sub-pathway: S-adenosyl-L-methionine from L-methionine
Step 1 of 1: methionine adenosyltransferase (EC 2.5.1.6). Genes: metK (CAL22_20310, A0A261VDA3)
  L-methionine + ATP + H2O = S-adenosyl-L-methionine + phosphate + diphosphate [RHEA:21080]
